EMBL GEMs Desulfovibrio vulgaris str Miyazaki F: Fatty Acid Metabolism
Organism: Desulfovibrio vulgaris str Miyazaki F
6 reactions.
The model file names no subsystems; reactions are grouped by the subsystem or pathway that their identifiers have in BiGG, VMH, KEGG or MetaCyc, so a group may be only a fragment of its pathway.

1. Stearoyl CoA desaturase  n C180CoA   n C181CoA, EC 1.14.19.1
   H+ + NADPH + O2 + Stearoyl-CoA (n-C18:0CoA) -> 2 H2O + NADP+ + Octadecenoyl-CoA (n-C18:1CoA)  (cytosol)

2. FAO10
   ATP + 9 CoA + 7 FAD + 8 H2O + 8 NAD+ + Octadecenoate (n-C18:1) -> 9 Acetyl-CoA + AMP + 7 FADH2 + 8 H+ + 8 NADH + Diphosphate  (cytosol)

3. PLIPA1E160, EC 3.1.1.32
   H2O + Phosphatidylethanolamine (dihexadecanoyl, n-C16:0) -> 2-Acyl-sn-glycero-3-phosphoethanolamine (n-C16:0) + H+ + Hexadecanoate (n-C16:0)  (cytosol)

4. Fatty acid oxidation (n-C16:0)
   ATP + 8 CoA + 7 FAD + 7 H2O + Hexadecanoate (n-C16:0) + 7 NAD+ -> 8 Acetyl-CoA + AMP + 7 FADH2 + 7 H+ + 7 NADH + Diphosphate  (cytosol)

5. PLIPA1E180, EC 3.1.1.32
   H2O + Phosphatidylethanolamine (dioctadecanoyl, n-C18:0) -> 2-Acyl-sn-glycero-3-phosphoethanolamine (n-C18:0) + H+ + Octadecanoate (n-C18:0)  (cytosol)

6. Fatty acid oxidation (octadecanoate)
   ATP + 9 CoA + 8 FAD + 8 H2O + 8 NAD+ + Octadecanoate (n-C18:0) -> 9 Acetyl-CoA + AMP + 8 FADH2 + 8 H+ + 8 NADH + Diphosphate  (cytosol)